Organism: Rhizobium terricola. Proteins placed by automatic annotation (unreviewed entries).

Member: carnitine 3-dehydrogenase (EC 1.1.1.108). Genes: HHL25_18660 (A0A7Y0AZ79)
  carnitine + NAD(+) = 3-dehydrocarnitine + NADH + H(+) [RHEA:19265]

Pathway: carnitine metabolism (amine and polyamine metabolism) in Rhizobium terricola.
